XMP biosynthesis via de novo pathway in Lysinibacillus sphaericus

Class: Purine metabolism. Proteins placed by automatic annotation (unreviewed entries).

Sub-pathway: XMP from IMP
Step 1 of 1: IMP dehydrogenase (EC 1.1.1.205). Genes: guaB (FC756_26480, A0A4U2Y1L9)
  IMP + NAD(+) + H2O = XMP + NADH + H(+) [RHEA:11708]
